Pathway: Quorum sensing - Xanthomonas indica
KEGG pathway xin02024
Organism: Xanthomonas indica (Prokaryotes > Bacteria > other Gammaproteobacteria > Xanthomonas)
The steps and any description are KEGG's general ones. This genome's genes are matched to them by orthology.
Only part of this genome's gene assignments is listed here.
Class: Cellular Processes > Cellular community - prokaryotes

## Genes
  Q7W82_18015: phospholipase C, phosphocholine-specific [K01114; EC 3.1.4.3]
  ribA (Q7W82_20235): GTP cyclohydrolase II [K01497; EC 3.5.4.25]
  trpE (Q7W82_04445): anthranilate synthase component I [K01657; EC 4.1.3.27]
  Q7W82_04460: aminodeoxychorismate/anthranilate synthase component II [K01658; EC 4.1.3.27]
  Q7W82_16690: polysaccharide lyase family 1 protein [K01728; EC 4.2.2.2]
  secA (Q7W82_06545): preprotein translocase subunit SecA [K03070; EC 7.4.2.8]
  secB (Q7W82_01985): preprotein translocase subunit SecB [K03071]
  secE (Q7W82_07340): preprotein translocase subunit SecE [K03073]
  secG (Q7W82_09915): preprotein translocase subunit SecG [K03075]
  secY (Q7W82_07505): preprotein translocase subunit SecY [K03076]
  ffh (Q7W82_08905): signal recognition particle subunit SRP54 [K03106; EC 3.6.5.4]
  ftsY (Q7W82_10110): fused signal recognition particle receptor [K03110]
  yajC (Q7W82_10875): preprotein translocase subunit YajC [K03210]
  yidC (Q7W82_03105): YidC/Oxa1 family membrane protein insertase [K03217]
  hfq (Q7W82_11950): host factor-I protein [K03666]
  crp (Q7W82_04495): CRP/FNR family transcriptional regulator, cyclic AMP receptor protein [K10914]
  ribD (Q7W82_06340): diaminohydroxyphosphoribosylaminopyrimidine deaminase / 5-amino-6-(5-phosphoribosylamino)uracil reductase [K11752; EC 3.5.4.26, 1.1.1.193]
